Chromatin organisation > DNA methylation > RNA-independent DNA methylation > BRAT1-BRP1 anti-silencing regulator complex > component BRP1
Pisum sativum, MapMan bin assignment (PLAZA 5.0)

Identifier: 12.5.2.6.2
Parent bin: Chromatin organisation > DNA methylation > RNA-independent DNA methylation > BRAT1-BRP1 anti-silencing regulator complex

Genes assigned to this bin (2):
- Psat0s3269g0120
- Psat5g241520
